XMP biosynthesis via de novo pathway in Gracilariopsis chorda

Class: Purine metabolism. Proteins placed by automatic annotation (unreviewed entries).

Sub-pathway: XMP from IMP
Step 1 of 1: IMP dehydrogenase (EC 1.1.1.205). Genes: BWQ96_01642 (A0A2V3J2A4)
  IMP + NAD(+) + H2O = XMP + NADH + H(+) [RHEA:11708]
